Lipoteichoic acid biosynthesis in Lactobacillus equicursoris DSM 19284 = JCM 14600 = CIP 110162

Class: Cell wall biogenesis. Proteins placed by automatic annotation (unreviewed entries).

Member: D-alanine--[D-alanyl-carrier protein] ligase (EC 6.2.1.54). Genes: dltA (FC20_GL001080, K0NZ40)
  holo-[D-alanyl-carrier protein] + D-alanine + ATP = D-alanyl-[D-alanyl-carrier protein] + AMP + diphosphate [RHEA:55132]
Other members. Genes: FC20_GL001083 (K0NJJ9), FC20_GL001081 (K0NT53), dltC (FC20_GL001082, K0NVN7)
